Alanine, aspartate and glutamate metabolism in unclassified Ruminococcaceae (metagenomic species pangenome msp_1013)
Subsystem of Gut microbiome atlas model msp_1013, a genome-scale metabolic model of unclassified Ruminococcaceae (metagenomic species pangenome msp_1013). It holds 12 reactions.
The model file names no subsystems; reactions are grouped by the subsystem or pathway that their identifiers have in BiGG, VMH, KEGG or MetaCyc, so a group may be only a fragment of its pathway.

1. L-Glutamate:NADP+ oxidoreductase (deaminating), EC 1.4.1.3, 1.4.1.4
   NADPH + NH3 + 2-Oxoglutarate + H+ → H2O + NADP + L-Glutamate  (cytosol)

2. L-Glutamate:ammonia ligase (ADP-forming), EC 6.3.1.2
   ATP + NH3 + L-Glutamate → ADP + Phosphate + L-Glutamine + H+  (cytosol)

3. L-glutamate:NAD+ oxidoreductase (transaminating), EC 1.4.1.14
   NADH + 2-Oxoglutarate + L-Glutamine + H+ → NAD + 2 L-Glutamate  (cytosol)

4. L-Aspartate:2-oxoglutarate aminotransferase, EC 2.6.1.1
   2-Oxoglutarate + L-Aspartate ⇌ L-Glutamate + Oxaloacetate  (cytosol)

5. 4-Aminobutanoate:2-oxoglutarate aminotransferase, EC 2.6.1.19
   2-Oxoglutarate + GABA ⇌ L-Glutamate + 4-Oxobutanoate  (cytosol)

6. L-Glutamate:NADP+ oxidoreductase (transaminating), EC 1.4.1.13
   NADPH + 2-Oxoglutarate + L-Glutamine + H+ → NADP + 2 L-Glutamate  (cytosol)

7. L-Glutamine amidohydrolase, EC 3.5.1.2, 3.5.1.38, 6.3.5.5
   H2O + L-Glutamine → NH3 + L-Glutamate  (cytosol)

8. L-aspartate:L-glutamine amido-ligase (AMP-forming), EC 6.3.5.4
   H2O + ATP + L-Aspartate + L-Glutamine → PPi + AMP + L-Glutamate + L-Asparagine  (cytosol)

9. L-Asparagine amidohydrolase, EC 3.5.1.1, 3.5.1.38
   H2O + L-Asparagine → NH3 + L-Aspartate  (cytosol)

10. L-Aspartate racemase, EC 5.1.1.13
   L-Aspartate ⇌ D-Aspartate  (cytosol)

11. L-Glutamine:D-fructose-6-phosphate aminotransferase (hexose, EC 2.6.1.16
   L-Glutamine + D-fructose-6-phosphate → L-Glutamate + D-Glucosamine phosphate  (cytosol)

12. N-(L-Argininosuccinate) arginie-lyase, EC 4.3.2.1
   L-Argininosuccinate → L-Arginine + Fumarate  (cytosol)